Organism: Actinomadura mexicana. Proteins placed by automatic annotation (unreviewed entries).

Sub-pathway: sirohydrochlorin from precorrin-2
Step 1 of 1: precorrin-2 dehydrogenase (EC 1.3.1.76). Genes: SAMN06265355_101196 (A0A238UNI5)
  precorrin-2 + NAD(+) = sirohydrochlorin + NADH + 2 H(+) [RHEA:15613]

Pathway: siroheme biosynthesis (porphyrin-containing compound metabolism) in Actinomadura mexicana.
